One subsystem of EMBL GEMs Algoriella xinjiangensis XJ109, a genome-scale metabolic model of Algoriella xinjiangensis XJ109: 3 reactions and 3 genes.
The model file names no subsystems; reactions are grouped by the subsystem or pathway that their identifiers have in BiGG, VMH, KEGG or MetaCyc, so a group may be only a fragment of its pathway.

1. Acetyl-CoA synthetase, EC 6.2.1.1
   Acetate + ATP + CoA => Acetyl-CoA + AMP + Diphosphate  (cytosol)
   Genes: WP_092906468.1

2. Succinyl-CoA:acetate CoA transferase, EC 2.8.3.18
   Acetate + Succinyl-CoA <=> Acetyl-CoA + Succinate  (cytosol)
   Genes: WP_092908131.1

3. (S)-Malate:(acceptor) oxidoreductase, EC 1.1.5.4
   FAD + L-Malate => FADH2 + Oxaloacetate  (cytosol)
   Genes: WP_092907028.1

Genes: WP_092906468.1, WP_092907028.1, WP_092908131.1

Subsystem: Pyruvate metabolism